# Bacterial secretion system - Mycoplasmopsis felis
KEGG pathway mfel03070
Organism: Mycoplasmopsis felis (Prokaryotes > Bacteria > Mycoplasmatota > Mycoplasmopsis)
The steps and any description are KEGG's general ones. This genome's genes are matched to them by orthology.
Class: Environmental Information Processing > Membrane transport

Genes
JPM2_4110: hypothetical protein [K12257]
JPM2_4310: hypothetical protein [K03073]
JPM2_4020: hypothetical protein [K03075]
secY (JPM2_0290): protein translocase subunit SecY [K03076]
JPM2_0630: hypothetical protein [K03217]
secA1 (JPM2_6350): protein translocase subunit SecA 1 [K03070; EC 7.4.2.8]
ftsY (JPM2_0930): signal recognition particle receptor FtsY [K03110]
ffh (JPM2_6720): signal recognition particle protein [K03106; EC 3.6.5.4]
